Organism: Vanilla planifolia
Source: MapMan bin assignment (PLAZA 5.0)

Genes assigned to this bin (1):
- HPP92_015378

MapMan bin: RNA processing > mRNA silencing > miRNA pathway > DCL1-HYL1 miRNA biogenesis complex > component SERRATE
Identifier: 16.9.2.1.3
Parent bin: RNA processing > mRNA silencing > miRNA pathway > DCL1-HYL1 miRNA biogenesis complex
